Response to submergence

Organism: Cucumis melo
Source: Plant Reactome R-CML-9030860; GO: response to water (GO:0009415)

Inferred computationally, by protein orthology, from the curated rice pathway; names of forms and residue numbers follow that pathway's proteins.

Parent pathway: Responses to stimuli: abiotic stimuli and stresses
Child pathways:
- Underwater shoot and internode elongation

Members (sub-pathways included) (1): LOC103486778